Glycine biosynthesis in Alkanindiges illinoisensis

Class: Amino-acid biosynthesis. Proteins placed by automatic annotation (unreviewed entries).

Sub-pathway: glycine from L-serine
Step 1 of 1: glycine hydroxymethyltransferase (EC 2.1.2.1). Genes: glyA (E2B99_07100, A0A4Y7XCM4)
  (6R)-5,10-methylene-5,6,7,8-tetrahydrofolate + glycine + H2O = (6S)-5,6,7,8-tetrahydrofolate + L-serine [RHEA:15481]
